Nucleotide excision repair - Dorea longicatena
KEGG pathway dlo03420
Organism: Dorea longicatena (Prokaryotes > Bacteria > Clostridia > Dorea)
Genes are placed on KEGG's reference pathway by orthology. The organism may not use every step.
Class: Genetic Information Processing > Replication and repair

Nucleotide excision repair (NER) is a mechanism to recognize and repair bulky DNA damage caused by compounds, environmental carcinogens, and exposure to UV-light. In humans hereditary defects in the NER pathway are linked to at least three diseases: xeroderma pigmentosum (XP), Cockayne syndrome (CS), and trichothiodystrophy (TTD). The repair of damaged DNA involves at least 30 polypeptides within two different sub-pathways of NER known as transcription-coupled repair (TCR-NER) and global genome repair (GGR-NER). TCR refers to the expedited repair of lesions located in the actively transcribed strand of genes by RNA polymerase II (RNAP II). In GGR-NER the first step of damage recognition involves XPC-hHR23B complex together with XPE complex (in prokaryotes, uvrAB complex). The following steps of GGR-NER and TCR-NER are similar.

Genes:
- mfd (K5I24_03405): transcription-repair coupling factor [K03723; EC 5.6.2.4]
- uvrA (K5I24_03955): excinuclease ABC subunit UvrA [K03701]
- uvrB (K5I24_03960): excinuclease ABC subunit UvrB [K03702]
- uvrC (K5I24_04385): excinuclease ABC subunit UvrC [K03703]
- K5I24_01715: AAA family ATPase [K03657; EC 5.6.2.4]
- K5I24_02380: ATP-dependent helicase [K03657; EC 5.6.2.4]
- K5I24_07340: ATP-dependent helicase [K03657; EC 5.6.2.4]
- K5I24_07860: UvrD-helicase domain-containing protein [K03657; EC 5.6.2.4]
- K5I24_12660: ATP-dependent helicase [K03657; EC 5.6.2.4]
- pcrA (K5I24_16490): DNA helicase PcrA [K03657; EC 5.6.2.4]
- polA (K5I24_02065): DNA polymerase I [K02335; EC 2.7.7.7]
- ligA (K5I24_08470): NAD-dependent DNA ligase LigA [K01972; EC 6.5.1.2]
- ligA (K5I24_14565): NAD-dependent DNA ligase LigA [K01972; EC 6.5.1.2]
- K5I24_00005: DEAD/DEAH box helicase [K10844; EC 5.6.2.3]

Related pathways:
- RNA polymerase
